Pseudomonas aeruginosa F23197

Carbohydrate-active enzymes of this genome, by CAZy family (locus or protein name [GenBank protein]).
Taxonomy ID: 287
Lineage: cellular organisms; Bacteria; Pseudomonadati; Pseudomonadota; Gammaproteobacteria; Pseudomonadales; Pseudomonadaceae; Pseudomonas; group; Pseudomonas aeruginosa
Glycoside Hydrolases (GH) in 33 proteins; GlycosylTransferases (GT) in 48 proteins; Polysaccharide Lyases (PL) in 3 proteins; Carbohydrate Esterases (CE) in 4 proteins; Auxiliary Activitys (AA) in 1 proteins; Carbohydrate-Binding Modules (CBM) in 13 proteins

GH1
  HW10_16635 [ALY36736.1]
GH3
  HW10_26240 [ALY38583.1]
  HW10_03450 [ALY34192.1]
GH13
  HW10_28460 [ALY39011.1]
  HW10_28510 [ALY39021.1]
  HW10_28455 [ALY39010.1]
GH17+GT2
  HW10_23410 [ALY38028.1]
GH18+CBM12
  HW10_29330 [ALY39181.1]
GH19
  HW10_10090 [ALY35472.1]
  HW10_02145 [ALY33940.1]
GH23
  HW10_07255 [ALY34923.1]
  HW10_03525 [ALY34207.1]
  HW10_02730 [ALY34050.1]
GH23+CBM50+CBM50+CBM50
  HW10_26725 [ALY38672.1]
GH37
  HW10_29920 (TreA) [ALY39294.1]
GH39
  HW10_29015 [ALY39119.1]
GH50
  HW10_22805 [ALY37907.1]
GH73
  HW10_23005 [ALY37947.1]
GH77
  HW10_28515 [ALY39022.1]
GH102
  HW10_23705 [ALY38087.1]
GH103
  HW10_23450 [ALY38036.1]
  HW10_19805 [ALY37330.1]
  HW10_08525 [ALY35171.1]
  HW10_08485 [ALY35163.1]
GH166+CE21
  HW10_03750 [ALY34251.1]
GH186
  HW10_15875 (MdoG) [ALY36589.1]
GHnc
  HW10_18900 [ALY37165.1]
  HW10_28980 [ALY39112.1]
  HW10_03235 [ALY34149.1]
  HW10_08520 [ALY35170.1]
GT1
  HW10_05905 [ALY34658.1]
GT2
  HW10_17200 [ALY36847.1]
  HW10_28995 [ALY39115.1]
  HW10_22630 [ALY37873.1]
  HW10_20850 [ALY37532.1]
  HW10_24125 [ALY38168.1]
  HW10_16265 [ALY36666.1]
  HW10_15880 [ALY36590.1]
  HW10_06175 [ALY34712.1]
  HW10_23035 [ALY37953.1]
  HW10_23240 [ALY37994.1]
  HW10_06115 [ALY34700.2]
GT4
  HW10_13900 [ALY36213.1]
  HW10_24130 [ALY38169.1]
  HW10_20485 (fragment) [ALY37466.1]
  HW10_13945 [ALY36222.1]
  HW10_03725 [ALY34246.1]
  HW10_29025 [ALY39121.1]
  HW10_13940 [ALY36221.1]
  HW10_16245 [ALY36662.1]
  HW10_29010 [ALY39118.1]
  HW10_13935 [ALY36220.1]
  HW10_04540 [ALY34397.1]
  HW10_16215 [ALY36656.1]
  HW10_04195 [ALY34330.1]
  HW10_13905 [ALY36214.1]
  HW10_29020 [ALY39120.1]
  HW10_21700 [ALY37695.1]
  HW10_24100 [ALY38163.2]
  HW10_24120 [ALY38167.2]
GT5
  HW10_28525 [ALY39024.1]
GT9
  HW10_16205 [ALY36654.1]
  HW10_21495 [ALY37656.1]
  HW10_16210 [ALY36655.1]
GT19
  HW10_06635 [ALY34801.1]
GT28
  HW10_19965 (MurG) [ALY37362.1]
GT30
  HW10_16325 [ALY36678.1]
GT35
  HW10_28420 [ALY39003.1]
GT51
  HW10_11370 (MtgA) [ALY35721.1]
  HW10_16040 [ALY36622.1]
  HW10_17825 [ALY36967.1]
GT83
  HW10_06190 [ALY34715.1]
GT104
  HW10_02660 [ALY34037.1]
GT119
  HW10_19960 [ALY37361.1]
  HW10_08530 [ALY35172.2]
GT121
  HW10_16270 [ALY36667.1]
GT126
  HW10_04225 [ALY34336.1]
PL5
  HW10_06145 (AlgL) [ALY34706.1]
PL7
  HW10_23430 [ALY38032.1]
  HW10_26545 [ALY38642.1]
CE4
  HW10_24765 [ALY38293.1]
CE9
  HW10_07225 [ALY34917.1]
CE11
  HW10_19995 [ALY37368.1]
AA10+CBM73
  HW10_21750 [ALY37704.1]
CBM48+GH13
  HW10_28520 [ALY39023.1]
  HW10_28500 [ALY39019.1]
  HW10_28465 [ALY39012.1]
CBM50
  HW10_13230 [ALY36080.1]
  HW10_15345 [ALY36491.1]
  HW10_06535 [ALY34782.1]
  HW10_16665 [ALY36742.1]
  HW10_16535 [ALY36719.1]
CBMnc+CBM22
  HW10_02055 [ALY33923.1]